A KEGG organism pathway
Organism: Cupriavidus pauculus (Prokaryotes > Bacteria > Betaproteobacteria > Cupriavidus)
The steps and any description are KEGG's general ones. This genome's genes are matched to them by orthology.

Genes:
EHF44_02015: 30S ribosomal protein S1 [K02945]
rpsB (EHF44_13150): 30S ribosomal protein S2 [K02967]
EHF44_06735: 30S ribosomal protein S3 [K02982]
EHF44_06830: 30S ribosomal protein S4 [K02986]
EHF44_06790: 30S ribosomal protein S5 [K02988]
EHF44_12695: 30S ribosomal protein S6 [K02990]
EHF44_06685: 30S ribosomal protein S7 [K02992]
EHF44_06775: 30S ribosomal protein S8 [K02994]
EHF44_03335: 30S ribosomal protein S9 [K02996]
EHF44_06700: 30S ribosomal protein S10 [K02946]
EHF44_06825: 30S ribosomal protein S11 [K02948]
EHF44_06680: 30S ribosomal protein S12 [K02950]
EHF44_06820: 30S ribosomal protein S13 [K02952]
EHF44_06770: 30S ribosomal protein S14 [K02954]
EHF44_17780: 30S ribosomal protein S15 [K02956]
EHF44_01900: 30S ribosomal protein S16 [K02959]
EHF44_06750: 30S ribosomal protein S17 [K02961]
rpsR (EHF44_12705): 30S ribosomal protein S18 [K02963]
EHF44_06725: 30S ribosomal protein S19 [K02965]
EHF44_08530: 30S ribosomal protein S20 [K02968]
EHF44_11085: 30S ribosomal protein S21 [K02970]
EHF44_06620: 50S ribosomal protein L1 [K02863]
EHF44_06720: 50S ribosomal protein L2 [K02886]
EHF44_06705: 50S ribosomal protein L3 [K02906]
EHF44_06710: 50S ribosomal protein L4 [K02926]
EHF44_06765: 50S ribosomal protein L5 [K02931]
EHF44_06780: 50S ribosomal protein L6 [K02933]
EHF44_06630: 50S ribosomal protein L7/L12 [K02935]
EHF44_12710: 50S ribosomal protein L9 [K02939]
EHF44_06625: 50S ribosomal protein L10 [K02864]
rplK (EHF44_06615): 50S ribosomal protein L11 [K02867]
EHF44_03340: 50S ribosomal protein L13 [K02871]
EHF44_06755: 50S ribosomal protein L14 [K02874]
EHF44_06800: 50S ribosomal protein L15 [K02876]
EHF44_06740: 50S ribosomal protein L16 [K02878]
EHF44_06840: 50S ribosomal protein L17 [K02879]
EHF44_06785: 50S ribosomal protein L18 [K02881]
EHF44_01885: 50S ribosomal protein L19 [K02884]
EHF44_15785: 50S ribosomal protein L20 [K02887]
rplU (EHF44_07850): 50S ribosomal protein L21 [K02888]
EHF44_06730: 50S ribosomal protein L22 [K02890]
EHF44_06715: 50S ribosomal protein L23 [K02892]
EHF44_06760: 50S ribosomal protein L24 [K02895]
EHF44_03935: 50S ribosomal protein L25/general stress protein Ctc [K02897]
EHF44_07855: 50S ribosomal protein L27 [K02899]
EHF44_08685: 50S ribosomal protein L28 [K02902]
EHF44_06745: 50S ribosomal protein L29 [K02904]
EHF44_06795: 50S ribosomal protein L30 [K02907]
EHF44_12010: type B 50S ribosomal protein L31 [K02909]
EHF44_11205: 50S ribosomal protein L32 [K02911]
rpmG (EHF44_08680): 50S ribosomal protein L33 [K02913]
rpmH (EHF44_05345): 50S ribosomal protein L34 [K02914]
EHF44_15790: 50S ribosomal protein L35 [K02916]
EHF44_06815: 50S ribosomal protein L36 [K02919]
EHF44_07570: 16S ribosomal RNA [K01977]
EHF44_06555: 16S ribosomal RNA [K01977]
EHF44_22410: 16S ribosomal RNA [K01977]
EHF44_20215: 16S ribosomal RNA [K01977]
EHF44_22425: 23S ribosomal RNA [K01980]
EHF44_07585: 23S ribosomal RNA [K01980]
EHF44_06570: 23S ribosomal RNA [K01980]
EHF44_20200: 23S ribosomal RNA [K01980]
rrf (EHF44_06575): 5S ribosomal RNA [K01985]
rrf (EHF44_07590): 5S ribosomal RNA [K01985]
rrf (EHF44_20195): 5S ribosomal RNA [K01985]
rrf (EHF44_22430): 5S ribosomal RNA [K01985]

This pathway is Ribosome - Cupriavidus pauculus.
KEGG pathway cpau03010
Class: Genetic Information Processing > Translation
